DTTP biosynthesis in Acromyrmex heyeri

Class: Pyrimidine metabolism. Proteins placed by automatic annotation (unreviewed entries).

Other members. Genes: Tyms (G6Z77_0015597, A0A836JNT8)
